A KEGG organism pathway
Organism: Oceanicaulis alexandrii (Prokaryotes > Bacteria > Alphaproteobacteria > Oceanicaulis)
Derived from the reference map by orthology, which does not show that the pathway is active here.
Only part of this genome's gene assignments is listed here.

[Interactions and regulation (reference wiring, genes placed by orthology)]
  Orthophosphate is linked to the complex of pstB + pstA + pstC (relation type not given).
  Lipopolysaccharide is linked to ABWI01_11905 [wzt] (relation type not given).
  Fe3+ is linked to the complex of ABWI01_03795 [afuC] + ABWI01_03790 [afuB] (relation type not given).
  Lipopolysaccharide is linked to lptB (relation type not given).
  Heme is linked to ccmA (relation type not given).
  Betaine/Choline/L-Proline is linked to the complex of ABWI01_03715 [opuA] + ABWI01_03710 [opuC] (relation type not given).

[Genes]
  ABWI01_03795: ABC transporter ATP-binding protein [K02010; EC 7.2.2.7]
  ABWI01_03790: iron ABC transporter permease [K02011]
  pstB (ABWI01_05885): (GenBank) phosphate ABC transporter ATP-binding protein PstB [K02036; EC 7.3.2.1]
  pstC (ABWI01_05875): phosphate transport system permease protein [K02037]
  pstA (ABWI01_05880): phosphate transport system permease protein [K02038]
  ccmA (ABWI01_09755): (GenBank) heme ABC exporter ATP-binding protein CcmA [K02193; EC 7.6.2.5]
  ccmD (ABWI01_09770): heme exporter protein D [K02196]
  ABWI01_03710: ABC transporter permease/substrate-binding protein [K05845]
  ABWI01_03715: ATP-binding cassette domain-containing protein [K05847; EC 7.6.2.9]
  lptB (ABWI01_09055): (GenBank) LPS export ABC transporter ATP-binding protein [K06861; EC 7.5.2.5]
  ABWI01_11905: ATP-binding cassette domain-containing protein [K09691; EC 7.5.2.14]
  ftsE (ABWI01_06535): cell division transport system ATP-binding protein [K09812]
  ABWI01_05020: ABC transporter ATP-binding protein [K11085; EC 7.5.2.6]
  cydC (ABWI01_11500): ATP-binding cassette, subfamily C, bacterial CydC [K16012]
  cydD (ABWI01_11505): ATP-binding cassette, subfamily C, bacterial CydD [K16013]

The pathway described above: ABC transporters - Oceanicaulis alexandrii
KEGG pathway oax02010
Class: Environmental Information Processing > Membrane transport
